# African trypanosomiasis - Neomonachus schauinslandi (Hawaiian monk seal)
KEGG pathway nsu05143
Organism: Neomonachus schauinslandi (Hawaiian monk seal) (Eukaryotes > Animals > Mammals > Carnivora)
Projected from a reference pathway through KEGG orthologs, so not all of it need apply to this organism.
Class: Human Diseases > Infectious disease: parasitic

Interactions and regulation (reference wiring, genes placed by orthology):
- Key: -> activation, -| inhibition, => induced expression, =| repressed expression, --- binding, -+- dissociation, ..> indirect effect, -/- lost interaction, ... state change.
- TNF => VCAM1; SELE; ICAM1
- FASLG -> FAS (binding/association)
- 110584772 [TLR9] -> MYD88
- THOP1 -| KNG1
- IFNG => ICAM1; IDO1/IDO2
- F2RL1 -> 110579709 [GNAQ]
- 110579709 [GNAQ] -> PLCB3 group (PLCB3, PLCB1, PLCB4, PLCB2) (indirect effect)
- PLCB3 group -> PRKCA/PRKCB/PRKCG (indirect effect) via Calcium cation

Genes:
- IDO1 (110573100): indoleamine 2,3-dioxygenase [K00463; EC 1.13.11.52]
- IDO2 (110573101): indoleamine 2,3-dioxygenase [K00463; EC 1.13.11.52]
- THOP1 (110593679): thimet oligopeptidase [K01392; EC 3.4.24.15]
- PRKCA (110570410): protein kinase C alpha type [K02677; EC 2.7.11.13]
- TNF (110586713): tumor necrosis factor [K03156]
- KNG1 (110582714): kininogen-1 isoform X1 [K03898]
- F2RL1 (110589511): proteinase-activated receptor 2 [K04234]
- FASLG (110574012): tumor necrosis factor ligand superfamily member 6 isoform X1 [K04389]
- FAS (110585971): tumor necrosis factor receptor superfamily member 6 [K04390]
- IL1B (110587160): interleukin-1 beta [K04519]
- 110579709: guanine nucleotide-binding protein G(q) subunit alpha [K04634]
- IFNG (110570569): interferon gamma [K04687]
- MYD88 (110569660): myeloid differentiation primary response protein MyD88 isoform X2 [K04729]
- IL6 (110580018): interleukin-6 isoform X1 [K05405]
- IL12A (110591738): interleukin-12 subunit alpha [K05406]
- IL12B (110587628): interleukin-12 subunit beta [K05425]
- IL10 (110573884): interleukin-10 [K05443]
- IL18 (110586386): interleukin-18 isoform X1 [K05482]
- PLCB3 (110575943): 1-phosphatidylinositol 4,5-bisphosphate phosphodiesterase beta-3 isoform X1 [K05858; EC 3.1.4.11]
- PLCB1 (110579316): 1-phosphatidylinositol 4,5-bisphosphate phosphodiesterase beta-1 [K05858; EC 3.1.4.11]
- PLCB4 (110579349): 1-phosphatidylinositol 4,5-bisphosphate phosphodiesterase beta-4 isoform X1 [K05858; EC 3.1.4.11]
- PLCB2 (110585213): 1-phosphatidylinositol 4,5-bisphosphate phosphodiesterase beta-2 isoform X1 [K05858; EC 3.1.4.11]
- LAMA4 (110583696): laminin subunit alpha-4 isoform X1 [K06241]
- ICAM1 (110593812): intercellular adhesion molecule 1 [K06490]
- SELE (110574028): E-selectin [K06494]
- VCAM1 (110580623): vascular cell adhesion protein 1 [K06527]
- APOA1 (110586240): apolipoprotein A-I [K08757]
- 110584772: toll-like receptor 9 isoform X1 [K10161]
- NPPA (110574671): natriuretic peptides A [K12334]
- PRKCB (110577506): protein kinase C beta type [K19662; EC 2.7.11.13]
- PRKCG (110573626): protein kinase C gamma type [K19663; EC 2.7.11.13]
